Pentose phosphate pathway in Rhodanobacter spathiphylli B39
Subsystem of EMBL GEMs Rhodanobacter spathiphylli B39, a genome-scale metabolic model of Rhodanobacter spathiphylli B39. It holds 12 reactions and 12 genes.
The model file names no subsystems; reactions are grouped by the subsystem or pathway that their identifiers have in BiGG, VMH, KEGG or MetaCyc, so a group may be only a fragment of its pathway.

1. Glucose 6-phosphate dehydrogenase, EC 1.1.1.49
   D-Glucose 6-phosphate + NADP+ ⇌ 6-phospho-D-glucono-1,5-lactone + H+ + NADPH  (cytosol)
   Genes: WP_007807123.1 or WP_007809957.1

2. 6-phosphogluconolactonase, EC 3.1.1.31
   6-phospho-D-glucono-1,5-lactone + H2O → 6-Phospho-D-gluconate + H+  (cytosol)
   Genes: WP_007807121.1

3. 6-phosphogluconate dehydratase, EC 4.2.1.12
   6-Phospho-D-gluconate → 2-Dehydro-3-deoxy-D-gluconate 6-phosphate + H2O  (cytosol)
   Genes: WP_007807119.1 or WP_040673176.1

4. 2-dehydro-3-deoxy-phosphogluconate aldolase, EC 4.1.2.55
   2-Dehydro-3-deoxy-D-gluconate 6-phosphate → Glyceraldehyde 3-phosphate + Pyruvate  (cytosol)
   Genes: WP_007807118.1

5. Transaldolase, EC 2.2.1.2
   Glyceraldehyde 3-phosphate + Sedoheptulose 7-phosphate ⇌ D-Erythrose 4-phosphate + D-Fructose 6-phosphate  (cytosol)
   Genes: WP_007809953.1

6. Transketolase, EC 2.2.1.1
   D-Erythrose 4-phosphate + D-Xylulose 5-phosphate ⇌ D-Fructose 6-phosphate + Glyceraldehyde 3-phosphate  (cytosol)
   Genes: WP_007807532.1 or WP_040673588.1

7. Transketolase, EC 2.2.1.1
   Alpha-D-Ribose 5-phosphate + D-Xylulose 5-phosphate ⇌ Glyceraldehyde 3-phosphate + Sedoheptulose 7-phosphate  (cytosol)
   Genes: WP_007807532.1 or WP_040673588.1

8. Phosphogluconate dehydrogenase, EC 1.1.1.44
   6-Phospho-D-gluconate + NADP+ → CO2 + NADPH + D-Ribulose 5-phosphate  (cytosol)
   Genes: WP_007810270.1

9. Ribulose 5-phosphate 3-epimerase, EC 5.1.3.1
   D-Ribulose 5-phosphate ⇌ D-Xylulose 5-phosphate  (cytosol)
   Genes: WP_007807364.1

10. Ribose-5-phosphate isomerase, EC 5.3.1.6
   Alpha-D-Ribose 5-phosphate ⇌ D-Ribulose 5-phosphate  (cytosol)
   Genes: WP_007807292.1

11. Glucose 6 phosphate isomerase, EC 5.3.1.9
   D-Glucose 6-phosphate ⇌ Beta D glucose 6 phosphate  (cytosol)

12. Beta-D-Glucose-6-phosphate NADP+ 1-oxoreductase, EC 1.1.1.49
   NADP+ + Beta D glucose 6 phosphate → 6-phospho-D-glucono-1,5-lactone + H+ + NADPH  (cytosol)
   Genes: WP_007807123.1

Genes: WP_007807118.1, WP_007807119.1, WP_040673176.1, WP_007807123.1, WP_007809957.1, WP_007810270.1, WP_007807121.1, WP_007807364.1, WP_007807292.1, WP_007809953.1, WP_007807532.1, WP_040673588.1